Organism: Rattus norvegicus (translated from human by orthology)

Regulation collected from pathway and interaction resources:
1. A6HJQ8 acts on [this gene product] [PhosphoPoint, SPIKE; PMID 14743216, 17145710]
2. Signalling regulators without a cited paper, each activates [this gene product]: Eif5b, Eif6 [Wang]
3. Myc (Myc proto-oncogene protein) induces transcription of [this gene product] [DoRothEA-A, ENCODE-proximal, HTRI, HTRIdb, JASPAR, RegNetwork, TFactS, TRED, DoRothEA confidence A; PMID 11085504, 12695333]
4. A6JNT8 regulates transcription of [this gene product] [PAZAR; PMID 19505939]
5. Binding partners, no direction known: A0A8I5ZLP2 [HuRI, IntAct; PMID 27107012, 32296183]; A6JXI1 [HPRD, SPIKE; PMID 16169070]; Ap2m1 [HuRI, SPIKE; PMID 16713569]; Cdc42 [SPIKE; PMID 20936779]; Gabarapl2 [HINT, SPIKE; PMID 17353931, 20562859, 17145710]; Nsfl1c [HPRD, SPIKE; PMID 16169070]; Rpl19 [HINT, Wang; PMID 23636399, 35271311]; Sdcbp [HuRI, IntAct; PMID 27107012, 32296183]

Target: A0A8I5Y921
Identifier: A0A8I5Y921